Organism: Aliiruegeria haliotis. Proteins placed by automatic annotation (unreviewed entries).

Sub-pathway: L-glutamate from L-proline
Step 2 of 2: L-glutamate gamma-semialdehyde dehydrogenase (EC 1.2.1.88); proline dehydrogenase (EC 1.5.5.2). Genes: CLV78_101947 (A0A2T0S0L5)
  L-glutamate 5-semialdehyde + NAD(+) + H2O = L-glutamate + NADH + 2 H(+) [RHEA:30235]
  L-proline + a quinone = (S)-1-pyrroline-5-carboxylate + a quinol + H(+) [RHEA:23784]

Pathway: L-proline degradation into L-glutamate (amino-acid degradation) in Aliiruegeria haliotis.
